Fatty acid biosynthesis in Stieleria maiorica

Class: Lipid metabolism. Proteins placed by automatic annotation (unreviewed entries).

Member: beta-ketoacyl-[acyl-carrier-protein] synthase III (EC 2.3.1.180). Genes: fabH_2 (Mal15_46690, A0A5B9MP19)
  malonyl-[ACP] + acetyl-CoA + H(+) = 3-oxobutanoyl-[ACP] + CO2 + CoA [RHEA:12080]
Member: 3-oxoacyl-[acyl-carrier-protein] reductase (EC 1.1.1.100). Genes: fabG_1 (Mal15_03890, A0A5B9M5P1)
  a (3R)-hydroxyacyl-[ACP] + NADP(+) = a 3-oxoacyl-[ACP] + NADPH + H(+) [RHEA:17397]
Member: beta-ketoacyl-[acyl-carrier-protein] synthase I (EC 2.3.1.41); beta-ketoacyl-[acyl-carrier-protein] synthase II (EC 2.3.1.179). Genes: fabF_1 (Mal15_03910, A0A5B9M9X8), fabF_6 (Mal15_52790, A0A5B9MIL7), fabF_5 (Mal15_37330, A0A5B9ML79)
  a fatty acyl-[ACP] + malonyl-[ACP] + H(+) = a 3-oxoacyl-[ACP] + holo-[ACP] + CO2 [RHEA:22836]
  (9Z)-hexadecenoyl-[ACP] + malonyl-[ACP] + H(+) = 3-oxo-(11Z)-octadecenoyl-[ACP] + holo-[ACP] + CO2 [RHEA:55040]
Other members. Genes: acpP_1 (Mal15_03900, A0A5B9M6S3), accB (Mal15_41320, A0A5B9MGR1), acpP_3 (Mal15_52810, A0A5B9MNG8)
